Secondary metabolism > phenolics > flavonoid biosynthesis > chalcones > chalcone synthase activity > chalcone synthase (CHS)
Lolium perenne, MapMan bin assignment (PLAZA 5.0)

Identifier: 9.2.2.2.1.1
Parent bin: Secondary metabolism > phenolics > flavonoid biosynthesis > chalcones > chalcone synthase activity

Genes assigned to this bin (5):
V3.Lp_chr4_0G16536, V3.Lp_chr4_0G4752, V3.Lp_chr4_0G4816, V3.Lp_chr4_0G4824, V3.Lp_chr4_0G4836
